Chromatin organisation > epigenetic state regulation > DNA methylation regulation > cytosine methylation reader activities
Solanum tuberosum, MapMan bin assignment (Mercator4 v7, UniTato)

Identifier: 11.5.4.1
Parent bin: Chromatin organisation > epigenetic state regulation > DNA methylation regulation
Child terms with annotated genes: Chromatin organisation > epigenetic state regulation > DNA methylation regulation > cytosine methylation reader activities > methylation reader *(MBD1/2/3/4) (6); Chromatin organisation > epigenetic state regulation > DNA methylation regulation > cytosine methylation reader activities > MBD-ACD methylation reader complex (9); Chromatin organisation > epigenetic state regulation > DNA methylation regulation > cytosine methylation reader activities > methylation reader *(MBD10/11) (7); Chromatin organisation > epigenetic state regulation > DNA methylation regulation > cytosine methylation reader activities > methylation reader *(MBD8) (2)

Chromatin organisation > epigenetic state regulation > DNA methylation regulation > cytosine methylation reader activities > methylation reader *(MBD1/2/3/4) (6):
Soltu.DM.05G019140, Soltu.DM.06G034900, Soltu.DM.07G005880, Soltu.DM.01G023000, Soltu.DM.01G023020, Soltu.DM.01G023010

Chromatin organisation > epigenetic state regulation > DNA methylation regulation > cytosine methylation reader activities > MBD-ACD methylation reader complex (9):
- LOC107062387 (uncharacterized LOC107062387)
- PGSC0003DMG400042312
- Soltu.DM.01G038360
- Soltu.DM.01G038380
- Soltu.DM.01G039770
- Soltu.DM.11G022150
- Sotub10g013570
- Sotub10g016650
- Sotub10g016730

Chromatin organisation > epigenetic state regulation > DNA methylation regulation > cytosine methylation reader activities > methylation reader *(MBD10/11) (7):
Soltu.DM.07G003600 Sotub12g008330 Soltu.DM.11G022290 LOC102597291 Soltu.DM.03G030740 Soltu.DM.12G026690 Soltu.DM.06G023830

Chromatin organisation > epigenetic state regulation > DNA methylation regulation > cytosine methylation reader activities > methylation reader *(MBD8) (2):
- Soltu.DM.04G029800
- Soltu.DM.01G044550
